One subsystem of Lelliottia_amnigena_S30_bc30_testmultiplegenomes (TheMEMOLab/SalmonMicrobialGenomeAtlas_SMGA), a genome-scale metabolic model of Lelliottia amnigena: 19 reactions and 20 genes.
The model file names no subsystems; reactions are grouped by the subsystem or pathway that their identifiers have in BiGG, VMH, KEGG or MetaCyc, so a group may be only a fragment of its pathway.

reaction | equation | compartment | EC | gene rule | PMID
chitobiose N acetylglucosaminohydrolase | H2O + N,N'-diacetylchitobiose -> 2 N-Acetyl-D-glucosamine | cytosol | 3.2.1.52 | Lelliottia_amnigena_S30_bc30__testmultiplegenomes.RAST.CDS.1649 or Lelliottia_amnigena_S30_bc30__testmultiplegenomes.RAST.CDS.469 | -
ATP N acetyl D glucosamine 6 phosphotransferase | ATP + N-Acetyl-D-glucosamine -> H+ + ADP + N-Acetyl-D-glucosamine 6-phosphate | cytosol | 2.7.1.59 | Lelliottia_amnigena_S30_bc30__testmultiplegenomes.RAST.CDS.456 | -
N Acetyl D glucosamine 6 phosphate amidohydrolase | H2O + N-Acetyl-D-glucosamine 6-phosphate <-> Acetate + D-Glucosamine 6-phosphate | cytosol | 3.5.1.25 | Lelliottia_amnigena_S30_bc30__testmultiplegenomes.RAST.CDS.908 | -
D glucosamine 6 phosphate aminohydrolase ketol isomerizing | H2O + D-Glucosamine 6-phosphate -> Ammonium + D-Fructose 6-phosphate | cytosol | 3.5.99.6 | Lelliottia_amnigena_S30_bc30__testmultiplegenomes.RAST.CDS.907 | -
D Glucosamine 1 phosphate 1 6 phosphomutase | D-Glucosamine 1-phosphate <-> D-Glucosamine 6-phosphate | cytosol | 5.4.2.10 | Lelliottia_amnigena_S30_bc30__testmultiplegenomes.RAST.CDS.2745 | -
N Acetyl D glucosamine 6 phosphate 2 epimerase | N-Acetyl-D-glucosamine 6-phosphate <-> N-Acetyl-D-mannosamine 6-phosphate | cytosol | 5.1.3.9 | Lelliottia_amnigena_S30_bc30__testmultiplegenomes.RAST.CDS.3155 | -
N acetylmuramate 6 phosphate hydro lyase N acetyl D glucosamine 6 phosphate forming | H2O + N-acetylmuramate 6-phosphate <-> H+ + D-Lactate + N-Acetyl-D-glucosamine 6-phosphate | cytosol | 4.2.1.126 | Lelliottia_amnigena_S30_bc30__testmultiplegenomes.RAST.CDS.3405 | -
N Acetylneuraminate pyruvate lyase N acetyl D mannosamine forming | N-Acetylneuraminate <-> Pyruvate + N-Acetyl-D-mannosamine | cytosol | 2.7.1.59, 4.1.3.3, 4.2.1.66 | Lelliottia_amnigena_S30_bc30__testmultiplegenomes.RAST.CDS.2690 | -
ATP N acyl D mannosamine 6 phosphotransferase | ATP + N-Acetyl-D-mannosamine -> H+ + ADP + N-Acetyl-D-mannosamine 6-phosphate | cytosol | 2.7.1.60 | Lelliottia_amnigena_S30_bc30__testmultiplegenomes.RAST.CDS.2692 | -
UDP N acetylmuramate NADP plus oxidoreductase | NADP+ + UDP-N-acetylmuramate <-> H+ + NADPH + UDP-N-acetyl-3-O-(1-carboxyvinyl)-D-glucosamine | cytosol | 1.1.1.158, 1.3.1.98 | Lelliottia_amnigena_S30_bc30__testmultiplegenomes.RAST.CDS.2370 or Lelliottia_amnigena_S30_bc30__testmultiplegenomes.RAST.CDS.2371 | -
Acetyl CoA D glucosamine 1 phosphate N acetyltransferase | Acetyl-CoA + D-Glucosamine 1-phosphate -> H+ + CoA + N-Acetyl-D-glucosamine 1-phosphate | cytosol | 2.3.1.157 | Lelliottia_amnigena_S30_bc30__testmultiplegenomes.RAST.CDS.2146 and Lelliottia_amnigena_S30_bc30__testmultiplegenomes.RAST.CDS.2146 | -
UTP N acetyl alpha D glucosamine 1 phosphate uridylyltransferase | UTP + N-Acetyl-D-glucosamine 1-phosphate -> Diphosphate + UDP-N-acetyl-D-glucosamine | cytosol | 2.7.7.23 | Lelliottia_amnigena_S30_bc30__testmultiplegenomes.RAST.CDS.2146 and Lelliottia_amnigena_S30_bc30__testmultiplegenomes.RAST.CDS.2146 | -
UDP N acetyl D glucosamine 2 epimerase | H2O + UDP-N-acetyl-D-glucosamine -> UDP + N-Acetyl-D-mannosamine | cytosol | 3.2.1.183, 5.1.3.14 | Lelliottia_amnigena_S30_bc30__testmultiplegenomes.RAST.CDS.2310 or Lelliottia_amnigena_S30_bc30__testmultiplegenomes.RAST.CDS.2311 | -
UDP N acetyl D glucosamine 2 epimerase | UDP-N-acetyl-D-glucosamine <-> UDP-N-acetyl-D-mannosamine | cytosol | 5.1.3.14 | Lelliottia_amnigena_S30_bc30__testmultiplegenomes.RAST.CDS.2310 or Lelliottia_amnigena_S30_bc30__testmultiplegenomes.RAST.CDS.2311 | -
UDP N acetyl D mannosamine NAD plus 1 oxidoreductase | H2O + 2 NAD+ + UDP-N-acetyl-D-mannosamine <-> 3 H+ + 2 NADH + UDP-N-acetyl-D-mannosaminouronate | cytosol | 1.1.1.-, 1.1.1.336 | Lelliottia_amnigena_S30_bc30__testmultiplegenomes.RAST.CDS.2312 | -
Phosphoenolpyruvate UDP N acetyl D glucosamine 1 carboxyvinyl transferase | Phosphoenolpyruvate + UDP-N-acetyl-D-glucosamine -> Phosphate + UDP-N-acetyl-3-O-(1-carboxyvinyl)-D-glucosamine | cytosol | 2.5.1.7 | Lelliottia_amnigena_S30_bc30__testmultiplegenomes.RAST.CDS.2729 | -
R07658 | NAD+ + UDP-D-glucuronate -> CO2 + NADH + udp4kp | cytosol | 1.1.1.305 | Lelliottia_amnigena_S30_bc30__testmultiplegenomes.RAST.CDS.4492 or Lelliottia_amnigena_S30_bc30__testmultiplegenomes.RAST.CDS.4493 | -
R07659 | L-Glutamate + udp4kp <-> 2-Oxoglutarate + udpadolarab | cytosol | 2.6.1.87, 2.6.1.92 | Lelliottia_amnigena_S30_bc30__testmultiplegenomes.RAST.CDS.4490 | -
R07660 | 10-Formyltetrahydrofolate + udpadolarab <-> H+ + 5,6,7,8-Tetrahydrofolate + u5dpb | cytosol | 2.1.2.13 | Lelliottia_amnigena_S30_bc30__testmultiplegenomes.RAST.CDS.4492 or Lelliottia_amnigena_S30_bc30__testmultiplegenomes.RAST.CDS.4493 | -

Genes: Lelliottia_amnigena_S30_bc30__testmultiplegenomes.RAST.CDS.1649, Lelliottia_amnigena_S30_bc30__testmultiplegenomes.RAST.CDS.469, Lelliottia_amnigena_S30_bc30__testmultiplegenomes.RAST.CDS.2310, Lelliottia_amnigena_S30_bc30__testmultiplegenomes.RAST.CDS.2311, Lelliottia_amnigena_S30_bc30__testmultiplegenomes.RAST.CDS.2146, Lelliottia_amnigena_S30_bc30__testmultiplegenomes.RAST.CDS.2729, Lelliottia_amnigena_S30_bc30__testmultiplegenomes.RAST.CDS.907, Lelliottia_amnigena_S30_bc30__testmultiplegenomes.RAST.CDS.456, Lelliottia_amnigena_S30_bc30__testmultiplegenomes.RAST.CDS.2690, Lelliottia_amnigena_S30_bc30__testmultiplegenomes.RAST.CDS.908, Lelliottia_amnigena_S30_bc30__testmultiplegenomes.RAST.CDS.2745, Lelliottia_amnigena_S30_bc30__testmultiplegenomes.RAST.CDS.3155, Lelliottia_amnigena_S30_bc30__testmultiplegenomes.RAST.CDS.2692, Lelliottia_amnigena_S30_bc30__testmultiplegenomes.RAST.CDS.2370, Lelliottia_amnigena_S30_bc30__testmultiplegenomes.RAST.CDS.2371, Lelliottia_amnigena_S30_bc30__testmultiplegenomes.RAST.CDS.2312, Lelliottia_amnigena_S30_bc30__testmultiplegenomes.RAST.CDS.4492, Lelliottia_amnigena_S30_bc30__testmultiplegenomes.RAST.CDS.4493, Lelliottia_amnigena_S30_bc30__testmultiplegenomes.RAST.CDS.4490, Lelliottia_amnigena_S30_bc30__testmultiplegenomes.RAST.CDS.3405

Subsystem: Amino sugar and nucleotide sugar metabolism